A KEGG organism pathway
Organism: Blastococcus montanus (Prokaryotes > Bacteria > Actinomycetota > Blastococcus)
Derived from the reference map by orthology, which does not show that the pathway is active here.
Only part of this genome's gene assignments is listed here.

Reaction sequence 1
1) 3-Phospho-D-glycerate => 3-Phosphonooxypyruvate. 3-Phospho-D-glycerate + NAD+ <=> 3-Phosphonooxypyruvate + NADH + H+ (R01513, EC 1.1.1.95). Catalysed by D-3-phosphoglycerate dehydrogenase / 2-oxoglutarate reductase: serA (ABDB74_10710), serA (ABDB74_15835).
2) 3-Phosphonooxypyruvate => O-Phospho-L-serine. O-Phospho-L-serine + 2-Oxoglutarate <=> 3-Phosphonooxypyruvate + L-Glutamate (R04173, EC 2.6.1.52). Catalysed by phosphoserine aminotransferase: serC (ABDB74_02985).
3) O-Phospho-L-serine => L-Serine. O-Phospho-L-serine + H2O <=> L-Serine + Orthophosphate (R00582, EC 3.1.3.3). Catalysed by phosphoserine phosphatase: serB (ABDB74_05130); phosphoserine phosphatase: ABDB74_02325.

Reaction sequence 2 (genes listed for only part of it)
1) 5-Amino-6-(1-D-ribitylamino)uracil => 5-Amino-5-(4-hydroxybenzyl)-6-(D-ribitylimino)-5,6-dihydrouracil. Reaction R12161.
2) 5-Amino-5-(4-hydroxybenzyl)-6-(D-ribitylimino)-5,6-dihydrouracil => 7,8-Didemethyl-8-hydroxy-5-deazariboflavin. Reaction R12162.
3) New starting compound: (2S)-2-Phospholactate => (2S)-Lactyl-2-diphospho-5'-guanosine. (2S)-2-Phospholactate + GTP <=> (2S)-Lactyl-2-diphospho-5'-guanosine + Diphosphate (R09397, EC 2.7.7.68). Catalysed by 2-phospho-L-lactate/phosphoenolpyruvate guanylyltransferase: cofC (ABDB74_15740).
4) (2S)-Lactyl-2-diphospho-5'-guanosine + 7,8-Didemethyl-8-hydroxy-5-deazariboflavin => Coenzyme F420-0. 7,8-Didemethyl-8-hydroxy-5-deazariboflavin + (2S)-Lactyl-2-diphospho-5'-guanosine <=> Coenzyme F420-0 + GMP (R09398, EC 2.7.8.28). Catalysed by LPPG:FO 2-phospho-L-lactate transferase: cofD (ABDB74_17205).
5) Coenzyme F420-0 => Coenzyme F420-1. Coenzyme F420-0 + GTP + L-Glutamate <=> Coenzyme F420-1 + GDP + Orthophosphate (R09399, EC 6.3.2.31). Catalysed by dehydro coenzyme F420 reductase / coenzyme F420-0:L-glutamate ligase / coenzyme F420-1:gamma-L-glutamate ligase: ABDB74_17210.
6) Coenzyme F420-1 => Coenzyme F420. Coenzyme F420-1 + GTP + L-Glutamate <=> Coenzyme F420 + GDP + Orthophosphate (R09400, EC 6.3.2.34). Catalysed by dehydro coenzyme F420 reductase / coenzyme F420-0:L-glutamate ligase / coenzyme F420-1:gamma-L-glutamate ligase: ABDB74_17210.

Further reactions
* Glycine => L-Serine. 5,10-Methylenetetrahydrofolate + Glycine + H2O <=> Tetrahydrofolate + L-Serine (R00945, EC 2.1.2.1). Catalysed by glycine hydroxymethyltransferase: glyA (ABDB74_16250).
* 2-Phospho-D-glycerate <=> Phosphoenolpyruvate. 2-Phospho-D-glycerate <=> Phosphoenolpyruvate + H2O (R00658, EC 4.2.1.11). Catalysed by enolase 1/2/3: eno (ABDB74_03360).
* Phosphoenolpyruvate => Oxaloacetate. Orthophosphate + Oxaloacetate <=> H2O + Phosphoenolpyruvate + CO2 (R00345, EC 4.1.1.31). Catalysed by phosphoenolpyruvate carboxylase: ppc (ABDB74_03030).
* Oxaloacetate => (S)-Malate. (S)-Malate + NAD+ <=> Oxaloacetate + NADH + H+ (R00342, EC 1.1.1.37). Catalysed by malate dehydrogenase: mdh (ABDB74_17640).
* Acetate <=> Acetyl-CoA. ATP + Acetate + CoA <=> AMP + Diphosphate + Acetyl-CoA (R00235, EC 6.2.1.1). Catalysed by acetyl-CoA synthetase: acs (ABDB74_02185), acs (ABDB74_06645).
* (2R)-3-Sulfolactate => 3-Sulfopyruvate. (2R)-3-Sulfolactate + NAD+ <=> 3-Sulfopyruvate + NADH + H+ (R07136, EC 1.1.1.37). Catalysed by malate dehydrogenase: mdh.
* Glycerone phosphate <=> D-Fructose 1,6-bisphosphate. D-Fructose 1,6-bisphosphate <=> Glycerone phosphate + D-Glyceraldehyde 3-phosphate (R01068, EC 4.1.2.13). Catalysed by fructose-bisphosphate aldolase, class II: fbaA (ABDB74_19190).
* D-Fructose 1,6-bisphosphate => D-Fructose 6-phosphate. D-Fructose 1,6-bisphosphate + H2O <=> D-Fructose 6-phosphate + Orthophosphate (R00762, EC 3.1.3.11). Catalysed by fructose-1,6-bisphosphatase II: glpX (ABDB74_03840).
* L-Serine => 5,10-Methylenetetrahydromethanopterin. L-Serine + 5,6,7,8-Tetrahydromethanopterin <=> 5,10-Methylenetetrahydromethanopterin + Glycine + H2O (R09099, EC 2.1.2.1). Catalysed by glycine hydroxymethyltransferase: glyA.
* 2-Phospho-D-glycerate <=> 3-Phospho-D-glycerate (R01518, EC 5.4.2.11). Catalysed by 2,3-bisphosphoglycerate-dependent phosphoglycerate mutase: ABDB74_18575.
* Phosphoenolpyruvate => Enolpyruvoyl-2-diphospho-5'-guanosine. Phosphoenolpyruvate + GTP <=> Enolpyruvoyl-2-diphospho-5'-guanosine + Diphosphate (R12646, EC 2.7.7.105). Catalysed by 2-phospho-L-lactate/phosphoenolpyruvate guanylyltransferase: cofC.
* Enolpyruvoyl-2-diphospho-5'-guanosine + 7,8-Didemethyl-8-hydroxy-5-deazariboflavin => Dehydro coenzyme F420-0. Enolpyruvoyl-2-diphospho-5'-guanosine + 7,8-Didemethyl-8-hydroxy-5-deazariboflavin <=> GMP + Dehydro coenzyme F420-0 (R12648, EC 2.7.8.28). Catalysed by LPPG:FO 2-phospho-L-lactate transferase: cofD.
* Dehydro coenzyme F420-0 => Coenzyme F420-0. Coenzyme F420-0 + FMN <=> Dehydro coenzyme F420-0 + Reduced FMN (R12720, EC 1.3.8.17). Catalysed by dehydro coenzyme F420 reductase / coenzyme F420-0:L-glutamate ligase / coenzyme F420-1:gamma-L-glutamate ligase: ABDB74_17210.
* Formate => CO2. Formate + NAD+ <=> H+ + CO2 + NADH (R00519, EC 1.17.1.9). Catalysed by formate dehydrogenase iron-sulfur subunit: ABDB74_01470, ABDB74_16680.

The pathway described above: Methane metabolism - Blastococcus montanus
KEGG pathway bmon00680
Class: Metabolism > Energy metabolism

Modules complete in this genome
* Serine biosynthesis, glycerate-3P => serine (M00020)
